RNA processing > pre-mRNA splicing > U2-type-intron-specific major spliceosome > U2 small nuclear ribonucleoprotein particle (snRNP) > splicing factor 3A complex > component SF3A3
Calamus simplicifolius, MapMan bin assignment (PLAZA 5.0)

Identifier: 16.2.1.2.3.3
Parent bin: RNA processing > pre-mRNA splicing > U2-type-intron-specific major spliceosome > U2 small nuclear ribonucleoprotein particle (snRNP) > splicing factor 3A complex

Genes assigned to this bin (1):
- CALSI_Maker00000776
